One subsystem of EMBL GEMs Streptomyces hokutonensis R1 NS 10, a genome-scale metabolic model of Streptomyces hokutonensis R1 NS 10: 3 reactions and 6 genes.
The model file names no subsystems; reactions are grouped by the subsystem or pathway that their identifiers have in BiGG, VMH, KEGG or MetaCyc, so a group may be only a fragment of its pathway.

- H2 + O2 + Phenylacetyl-CoA => 1,2-Dihydroxy-1,2-dihydrophenylacetyl-CoA in the cytosol. Phenylacetyl-CoA oxygenase/reductase, encoded by WP_019075087.1 and WP_019075089.1 and WP_019075090.1 and WP_019075091.1 and WP_019075092.1.
- H+ + L-Phenylalanine => CO2 + Phenethylamine in the cytosol. L-Phenylalanine carboxy-lyase (EC 4.1.1.53), no gene assigned.
- H2O + O2 + Phenethylamine => Hydrogen peroxide + Ammonium + Phenylacetaldehyde in the cytosol. Phenethylamine oxidase (EC 1.4.3.6), encoded by WP_019071463.1.

Subsystem: Phenylalanine metabolism